pyrimidine deoxyribonucleosides salvage

Organism: Streptococcus thermophilus CBC-S77
Source: Streptococcus_thermophilus_CBC_S77_PGDB PathoLogic 1.0 (computationally predicted pathway/genome database)

Identifier: PWY-7199
Pathway class: Pyrimidine Nucleotide Salvage
Part of: superpathway of pyrimidine deoxyribonucleoside salvage
Linked pathways: dTMP -> pyrimidine deoxyribonucleotide phosphorylation; dCMP -> pyrimidine deoxyribonucleotide phosphorylation
Evidence: computational

Reactions in order:
1. H+ + H2O + 2'-deoxycytidine => 2'-deoxyuridine + ammonium (EC 3.5.4.5; CYTIDEAM-RXN)
   enzyme: Cytidine deaminase, encoded by cdd (NDNNOAAD_00506)
2. 2'-deoxyuridine + ATP => H+ + dUMP + ADP (EC 2.7.1.145, 2.7.1.21; DURIDKI-RXN)
   enzyme: Thymidine kinase, encoded by tdk (NDNNOAAD_00456)
3. a 5,10-methylenetetrahydrofolate + dUMP => dTMP + a 7,8-dihydrofolate (EC 2.1.1.45; THYMIDYLATESYN-RXN)
   enzyme: Thymidylate synthase, encoded by thyA (NDNNOAAD_00155)
4. thymidine + ATP => H+ + dTMP + ADP (EC 2.7.1.145, 2.7.1.21; THYKI-RXN)
   enzyme: Thymidine kinase, encoded by tdk (NDNNOAAD_00456)
5. 2'-deoxycytidine + a nucleoside triphosphate => dCMP + a nucleoside diphosphate + H+ (EC 2.7.1.74; DEOXYCYTIDINE-KINASE-RXN)
   no enzyme is linked to this step in the database
   follows step 1

Genes (3): cdd, tdk, thyA
